L-histidine degradation into L-glutamate in Lentzea guizhouensis

Class: Amino-acid degradation. Proteins placed by automatic annotation (unreviewed entries).

Sub-pathway: N-formimidoyl-L-glutamate from L-histidine
Step 2 of 3: urocanate hydratase (EC 4.2.1.49). Genes: hutU (BBK82_19625, A0A1B2HJM9)
  4-imidazolone-5-propanoate = trans-urocanate + H2O [RHEA:13101]
Step 3 of 3: imidazolonepropionase (EC 3.5.2.7). Genes: hutI (BBK82_19640, A0A1B2HYV5)
  4-imidazolone-5-propanoate + H2O = N-formimidoyl-L-glutamate [RHEA:23660]
